DUMP biosynthesis in Kribbella jejuensis

Class: Pyrimidine metabolism. Proteins placed by automatic annotation (unreviewed entries).

Sub-pathway: dUMP from dCTP
Step 1 of 1: dCTP deaminase (dUMP-forming) (EC 3.5.4.30). Genes: dcd (FB475_2832, A0A542ETK8)
  dCTP + 2 H2O = dUMP + NH4(+) + diphosphate [RHEA:19205]

Sub-pathway: dUMP from dCTP (dUTP route)
Step 2 of 2: dUTP diphosphatase (EC 3.6.1.23). Genes: dut (FB475_6660, A0A542D9C0)
  dUTP + H2O = dUMP + diphosphate + H(+) [RHEA:10248]
